Path2Models BMID000000140317: Tetracycline biosynthesis
Organism: Equus caballus
1 reaction and 2 genes.
The model assigns no subsystems; reactions are grouped by the KEGG pathway of their KEGG reaction, so a group may be only a fragment of its pathway. Arrows are two-way because the pipeline did not curate directions.

1. Acetyl-CoA:carbon-dioxide ligase (ADP-forming), EC 6.4.1.2
   H(+) + malonyl-CoA(5-) + ADP + phosphate ⇌ acetyl-CoA(4-) + ATP + bicarbonate  (intracellular)
   Genes: ACACB or ACACA

Genes: ACACB, ACACA